Vesicle trafficking > post-Golgi trafficking > coat protein recruiting > ARF-GTPase guanyl-nucleotide exchange
Quercus lobata, MapMan bin assignment (PLAZA 5.0)

Identifier: 22.3.2.2
Parent bin: Vesicle trafficking > post-Golgi trafficking > coat protein recruiting
Child terms with annotated genes: Vesicle trafficking > post-Golgi trafficking > coat protein recruiting > ARF-GTPase guanyl-nucleotide exchange > ARF-GEF factor (GBF) (3); Vesicle trafficking > post-Golgi trafficking > coat protein recruiting > ARF-GTPase guanyl-nucleotide exchange > ARF-GEF factor (BIG) (2)

Vesicle trafficking > post-Golgi trafficking > coat protein recruiting > ARF-GTPase guanyl-nucleotide exchange > ARF-GEF factor (GBF) (3):
GN, LOC115976920, QL03p049169

Vesicle trafficking > post-Golgi trafficking > coat protein recruiting > ARF-GTPase guanyl-nucleotide exchange > ARF-GEF factor (BIG) (2):
- LOC115956795 (SEC7-like guanine nucleotide exchange family protein)
- LOC115969181 (SEC7-like guanine nucleotide exchange family protein)
